Clusters of the STRING functional association network
Organism: Cynara cardunculus var. scolymus
Each line gives the genes, then the name.

Ccrd_026764, Ccrd_018962, Ccrd_015386, Ccrd_011661, Ccrd_021627 -> Protein DMP, and FBD
Ccrd_005181, Ccrd_003766, Ccrd_022325, Ccrd_020100, Ccrd_019013, Ccrd_017935, Ccrd_016774, Ccrd_015174, Ccrd_012428, Ccrd_012145, Ccrd_012144, Ccrd_025251, Ccrd_024573, Ccrd_005846, Ccrd_012621, Ccrd_012146, Ccrd_005448, Ccrd_000518, Ccrd_019519 -> Mixed, incl. Exonuclease, RNase T/DNA polymerase III, and Mitochondrial RNA 3-end processing
Ccrd_002571, Ccrd_017942, Ccrd_017739, Ccrd_019954, Ccrd_002569 -> At4g08330-like, and Dirigent protein
Ccrd_022325, Ccrd_020100, Ccrd_019013, Ccrd_017935, Ccrd_016774, Ccrd_012145, Ccrd_025251, Ccrd_012146, Ccrd_005448, Ccrd_000518, Ccrd_019519 -> Exonuclease, RNase T/DNA polymerase III, and Mitochondrial RNA 3-end processing
Ccrd_011945, Ccrd_010246, Ccrd_016826, Ccrd_003430, Ccrd_012213 -> RING finger protein Unkempt-like, and Regulation of viral process
Ccrd_022325, Ccrd_019013, Ccrd_016774, Ccrd_012146, Ccrd_000518 -> Mitochondrial RNA 3-end processing, and RNA 3 uridylation
Ccrd_026476, Ccrd_026227, Ccrd_024799, Ccrd_022981, Ccrd_020129, Ccrd_012862, Ccrd_018784, Ccrd_021057 -> Mixed, incl. E3 ubiquitin-protein ligase RFI2, and RING domain-containing protein NIP1/2-like
Ccrd_007737, Ccrd_005014, Ccrd_000483, Ccrd_000370, Ccrd_000184, Ccrd_021307, Ccrd_016287, Ccrd_013316, Ccrd_008755, Ccrd_004963, Ccrd_020210 -> Mostly uncharacterized, incl. Plant La-related protein, RNA recognition motif, and (1->3)-beta-D-glucan binding
Ccrd_007737, Ccrd_000370, Ccrd_016287, Ccrd_013316, Ccrd_008755 -> Mixed, incl. Transmembrane protein DDB_G0292058-like, and Methyltransferase, alpha-helical capping domain
Ccrd_026902, Ccrd_026437, Ccrd_003740, Ccrd_001653, Ccrd_001005, Ccrd_020357, Ccrd_019282, Ccrd_018032, Ccrd_017376, Ccrd_016128, Ccrd_016086, Ccrd_015189, Ccrd_012362, Ccrd_009970, Ccrd_019908, Ccrd_013797 -> Mixed, incl. Cytidine to uridine editing, and 6-phosphofructo-2-kinase activity
Ccrd_003740, Ccrd_001653, Ccrd_001005, Ccrd_017376, Ccrd_019908, Ccrd_013797 -> Mixed, incl. Chloroplast mRNA modification, and MORF/ORRM1/DAG-like
Ccrd_026902, Ccrd_020357, Ccrd_019282, Ccrd_016128, Ccrd_012362 -> 6-phosphofructo-2-kinase activity, and Ribonuclease T2, His active site 2
Ccrd_024435, Ccrd_024389, Ccrd_024162, Ccrd_024034, Ccrd_024880, Ccrd_008935, Ccrd_008788, Ccrd_008681, Ccrd_008682, Ccrd_008239, Ccrd_008237, Ccrd_007676, Ccrd_007082, Ccrd_006769, Ccrd_004781, Ccrd_004438, Ccrd_003307, Ccrd_003053, Ccrd_003022, Ccrd_002407, Ccrd_001536, Ccrd_001354, Ccrd_001297, Ccrd_000887, Ccrd_023820, Ccrd_023477, Ccrd_020868, Ccrd_020629, Ccrd_017944, Ccrd_017253, Ccrd_014260, Ccrd_014306, Ccrd_012366, Ccrd_012051, Ccrd_026340, Ccrd_008725, Ccrd_024041, Ccrd_008561, Ccrd_008082, Ccrd_006884, Ccrd_007957, Ccrd_005993, Ccrd_004184, Ccrd_022010, Ccrd_021749, Ccrd_017861, Ccrd_016379, Ccrd_014256, Ccrd_014027, Ccrd_013091, Ccrd_008803, Ccrd_003098, Ccrd_001119, Ccrd_000949, Ccrd_022647, Ccrd_013515, Ccrd_012360, Ccrd_010309 -> Mostly uncharacterized, incl. SRC2/BAP, C2 domain, and Zinc finger protein ZAT1/4/9
Ccrd_024435, Ccrd_024389, Ccrd_024162, Ccrd_024034, Ccrd_024880, Ccrd_008935, Ccrd_008788, Ccrd_008681, Ccrd_008682, Ccrd_008239, Ccrd_008237, Ccrd_007676, Ccrd_007082, Ccrd_006769, Ccrd_004781, Ccrd_004438, Ccrd_003307, Ccrd_003053, Ccrd_003022, Ccrd_002407, Ccrd_001536, Ccrd_001354, Ccrd_001297, Ccrd_000887, Ccrd_023820, Ccrd_023477, Ccrd_017944, Ccrd_017253, Ccrd_014306, Ccrd_012366, Ccrd_026340, Ccrd_024041, Ccrd_008561, Ccrd_006884, Ccrd_007957, Ccrd_005993, Ccrd_004184, Ccrd_022010, Ccrd_021749, Ccrd_017861, Ccrd_014027, Ccrd_013091, Ccrd_008803, Ccrd_003098, Ccrd_001119, Ccrd_000949, Ccrd_022647, Ccrd_013515, Ccrd_012360, Ccrd_010309 -> Mostly uncharacterized, incl. Zinc finger protein ZAT1/4/9, and Galactolipase activity
Ccrd_024435, Ccrd_024389, Ccrd_024162, Ccrd_024034, Ccrd_024880, Ccrd_008935, Ccrd_008788, Ccrd_008681, Ccrd_007676, Ccrd_007082, Ccrd_006769, Ccrd_004781, Ccrd_004438, Ccrd_003307, Ccrd_003053, Ccrd_002407, Ccrd_001536, Ccrd_001354, Ccrd_023820, Ccrd_023477, Ccrd_017944, Ccrd_017253, Ccrd_014306, Ccrd_012366, Ccrd_026340, Ccrd_024041, Ccrd_008561, Ccrd_006884, Ccrd_007957, Ccrd_005993, Ccrd_004184, Ccrd_021749, Ccrd_017861, Ccrd_008803, Ccrd_003098, Ccrd_001119, Ccrd_000949, Ccrd_022647, Ccrd_013515, Ccrd_012360, Ccrd_010309 -> Mostly uncharacterized, incl. Zinc finger protein ZAT1/4/9, and Quinoprotein amine dehydrogenase, beta chain-like
Ccrd_024435, Ccrd_024389, Ccrd_024162, Ccrd_024034, Ccrd_024880, Ccrd_008935, Ccrd_008788, Ccrd_008681, Ccrd_007676, Ccrd_006769, Ccrd_004438, Ccrd_003307, Ccrd_003053, Ccrd_002407, Ccrd_001536, Ccrd_023820, Ccrd_023477, Ccrd_017253, Ccrd_026340, Ccrd_024041, Ccrd_006884, Ccrd_007957, Ccrd_005993, Ccrd_004184, Ccrd_017861, Ccrd_008803, Ccrd_003098, Ccrd_001119, Ccrd_000949, Ccrd_012360, Ccrd_010309 -> Mostly uncharacterized, incl. Zinc finger protein ZAT1/4/9, and Agenet-like domain
Ccrd_024435, Ccrd_024389, Ccrd_024162, Ccrd_024034, Ccrd_024880, Ccrd_008681, Ccrd_007676, Ccrd_006769, Ccrd_003307, Ccrd_003053, Ccrd_002407, Ccrd_006884, Ccrd_007957, Ccrd_005993, Ccrd_004184, Ccrd_008803, Ccrd_001119, Ccrd_000949, Ccrd_012360 -> Mostly uncharacterized, incl. Agenet-like domain, and Zinc finger protein ZAT1/4/9
Ccrd_024435, Ccrd_024389, Ccrd_024162, Ccrd_024034, Ccrd_024880, Ccrd_008681, Ccrd_007676, Ccrd_006769, Ccrd_003307, Ccrd_006884, Ccrd_004184, Ccrd_008803, Ccrd_000949, Ccrd_012360 -> Mixed, incl. Agenet-like domain, and External side of plasma membrane
Ccrd_024435, Ccrd_024389, Ccrd_024880, Ccrd_006769, Ccrd_004184, Ccrd_008803, Ccrd_000949 -> Mixed, incl. Agenet-like domain, and Root hair elongation
Ccrd_024162, Ccrd_024034, Ccrd_008681, Ccrd_006884, Ccrd_012360 -> Mixed, incl. Protein BRANCHLESS TRICHOME-like, and Flowering
Ccrd_003053, Ccrd_002407, Ccrd_007957, Ccrd_005993, Ccrd_001119 -> Mixed, incl. Zinc finger protein ZAT1/4/9, and BTB/POZ domain-containing adapter for CUL3-mediated RhoA degradation protein 1/2/3
Ccrd_008788, Ccrd_001536, Ccrd_023820, Ccrd_023477, Ccrd_017253, Ccrd_024041, Ccrd_017861, Ccrd_003098 -> Mixed, incl. Phytolongin, and Zinc finger protein ZAT1/4/9
Ccrd_007082, Ccrd_004781, Ccrd_001354, Ccrd_017944, Ccrd_014306, Ccrd_012366, Ccrd_008561, Ccrd_021749, Ccrd_022647, Ccrd_013515 -> Mixed, incl. F-box associated domain, and Protein NDR1-like
Ccrd_001354, Ccrd_014306, Ccrd_012366, Ccrd_022647, Ccrd_013515 -> Mixed, incl. Protein NDR1-like, and Mitochondrial respiratory chain complex III
Ccrd_008682, Ccrd_003022, Ccrd_000887, Ccrd_022010, Ccrd_014027 -> Mixed, incl. CG-1 DNA-binding domain, and Flowering
Ccrd_020868, Ccrd_020629, Ccrd_014260, Ccrd_012051, Ccrd_008725, Ccrd_008082, Ccrd_016379, Ccrd_014256 -> Mixed, incl. SRC2/BAP, C2 domain, and Domain at the C-termini of GCD6, eIF-2B epsilon, eIF-4 gamma and eIF-5
Ccrd_005181, Ccrd_003766, Ccrd_015174, Ccrd_012428, Ccrd_012144, Ccrd_024573, Ccrd_005846, Ccrd_012621 -> Mixed, incl. Exonuclease, and tRNA 3-terminal CCA addition
Ccrd_026170, Ccrd_026080, Ccrd_026064, Ccrd_025465, Ccrd_025134, Ccrd_026433, Ccrd_024684, Ccrd_008350, Ccrd_007664, Ccrd_005746, Ccrd_004689, Ccrd_004148, Ccrd_001893, Ccrd_023703, Ccrd_023722, Ccrd_021917, Ccrd_021243, Ccrd_019363, Ccrd_019335, Ccrd_018695, Ccrd_018073, Ccrd_017422, Ccrd_017028, Ccrd_016624, Ccrd_014842, Ccrd_014445, Ccrd_012460, Ccrd_011943, Ccrd_011624, Ccrd_010421, Ccrd_009638, Ccrd_008940, Ccrd_006943, Ccrd_006662, Ccrd_007210, Ccrd_006400, Ccrd_004937, Ccrd_002263, Ccrd_002022, Ccrd_000828, Ccrd_022800, Ccrd_022678, Ccrd_021102, Ccrd_018735, Ccrd_014090, Ccrd_013271, Ccrd_010069, Ccrd_025036, Ccrd_007604, Ccrd_007257, Ccrd_001407, Ccrd_000891, Ccrd_023050, Ccrd_017304, Ccrd_014881, Ccrd_014187, Ccrd_011513, Ccrd_010324, Ccrd_009929 -> Mostly uncharacterized, incl. Protein SIEVE ELEMENT OCCLUSION, and Coactivator CBP, KIX domain superfamily
Ccrd_026170, Ccrd_026080, Ccrd_026064, Ccrd_025465, Ccrd_025134, Ccrd_026433, Ccrd_024684, Ccrd_008350, Ccrd_007664, Ccrd_005746, Ccrd_004689, Ccrd_004148, Ccrd_001893, Ccrd_023703, Ccrd_023722, Ccrd_021917, Ccrd_021243, Ccrd_019363, Ccrd_019335, Ccrd_018695, Ccrd_018073, Ccrd_017422, Ccrd_014842, Ccrd_014445, Ccrd_012460, Ccrd_011943, Ccrd_011624, Ccrd_010421, Ccrd_009638, Ccrd_008940, Ccrd_006662, Ccrd_007210, Ccrd_004937, Ccrd_002263, Ccrd_002022, Ccrd_000828, Ccrd_022800, Ccrd_022678, Ccrd_021102, Ccrd_014090, Ccrd_013271, Ccrd_007604, Ccrd_001407, Ccrd_000891, Ccrd_017304, Ccrd_014187, Ccrd_011513, Ccrd_010324, Ccrd_009929 -> Mostly uncharacterized, incl. Protein SIEVE ELEMENT OCCLUSION, and Coactivator CBP, KIX domain superfamily
Ccrd_026170, Ccrd_026080, Ccrd_026064, Ccrd_025134, Ccrd_026433, Ccrd_024684, Ccrd_008350, Ccrd_004148, Ccrd_001893, Ccrd_023722, Ccrd_021243, Ccrd_019363, Ccrd_019335, Ccrd_018695, Ccrd_018073, Ccrd_017422, Ccrd_014842, Ccrd_012460, Ccrd_010421, Ccrd_009638, Ccrd_008940, Ccrd_006662, Ccrd_007210, Ccrd_002263, Ccrd_002022, Ccrd_000828, Ccrd_022800, Ccrd_022678, Ccrd_021102, Ccrd_013271, Ccrd_001407, Ccrd_000891, Ccrd_017304, Ccrd_010324, Ccrd_009929 -> Mixed, incl. Protein SIEVE ELEMENT OCCLUSION, and Coactivator CBP, KIX domain superfamily
Ccrd_026170, Ccrd_026080, Ccrd_026064, Ccrd_025134, Ccrd_026433, Ccrd_024684, Ccrd_008350, Ccrd_004148, Ccrd_001893, Ccrd_023722, Ccrd_021243, Ccrd_019363, Ccrd_018695, Ccrd_018073, Ccrd_017422, Ccrd_014842, Ccrd_012460, Ccrd_010421, Ccrd_009638, Ccrd_008940, Ccrd_006662, Ccrd_002263, Ccrd_002022, Ccrd_000828, Ccrd_022800, Ccrd_013271, Ccrd_001407, Ccrd_000891, Ccrd_017304, Ccrd_010324 -> Mixed, incl. Protein SIEVE ELEMENT OCCLUSION, and Coactivator CBP, KIX domain superfamily
Ccrd_026080, Ccrd_026064, Ccrd_025134, Ccrd_008350, Ccrd_004148, Ccrd_001893, Ccrd_018695, Ccrd_018073, Ccrd_017422, Ccrd_014842, Ccrd_012460, Ccrd_009638, Ccrd_008940, Ccrd_002263, Ccrd_002022, Ccrd_000828, Ccrd_000891, Ccrd_017304 -> Mixed, incl. Protein SIEVE ELEMENT OCCLUSION, and Coactivator CBP, KIX domain superfamily
Ccrd_026080, Ccrd_026064, Ccrd_025134, Ccrd_008350, Ccrd_001893, Ccrd_018073, Ccrd_017422, Ccrd_014842, Ccrd_012460, Ccrd_009638, Ccrd_008940, Ccrd_002263, Ccrd_002022 -> Mixed, incl. Protein SIEVE ELEMENT OCCLUSION, and Phospholipid methyltransferase
Ccrd_026064, Ccrd_025134, Ccrd_017422, Ccrd_009638, Ccrd_002263, Ccrd_002022 -> Mixed, incl. Phospholipid methyltransferase, and Protein SIEVE ELEMENT OCCLUSION
Ccrd_026170, Ccrd_026433, Ccrd_024684, Ccrd_023722, Ccrd_021243, Ccrd_019363, Ccrd_010421, Ccrd_006662, Ccrd_022800, Ccrd_013271, Ccrd_001407, Ccrd_010324 -> Mixed, incl. Protein SIEVE ELEMENT OCCLUSION, and Transmembrane protein At5g59350-like
Ccrd_026433, Ccrd_024684, Ccrd_021243, Ccrd_013271, Ccrd_001407 -> Mixed, incl. Protein SIEVE ELEMENT OCCLUSION, and Transmembrane protein At5g59350-like
Ccrd_025465, Ccrd_007664, Ccrd_005746, Ccrd_004689, Ccrd_023703, Ccrd_021917, Ccrd_014445, Ccrd_011943, Ccrd_011624, Ccrd_004937, Ccrd_014090, Ccrd_007604, Ccrd_014187, Ccrd_011513 -> Mixed, incl. Protein of unknown function DUF1442, and This short possible domain is found in a variety of plant transcription factors that contain GATA domains as well as other motifs. Although previously known as the Zim domain this is now called the tify domain after its most conserved amino acids. ...
Ccrd_005746, Ccrd_004689, Ccrd_023703, Ccrd_011624, Ccrd_014090, Ccrd_007604, Ccrd_011513 -> Mixed, incl. Protein of unknown function DUF1442, and Thylakoid membrane protein Ssl2009-like
Ccrd_025465, Ccrd_007664, Ccrd_021917, Ccrd_014445, Ccrd_011943, Ccrd_014187 -> Mixed, incl. This short possible domain is found in a variety of plant transcription factors that contain GATA domains as well as other motifs. Although previously known as the Zim domain this is now called the tify domain after its most conserved amino acids. ..., and Protein of unknown function DUF1442
Ccrd_017028, Ccrd_016624, Ccrd_006943, Ccrd_006400, Ccrd_018735, Ccrd_010069, Ccrd_025036, Ccrd_007257, Ccrd_023050, Ccrd_014881 -> Mixed, incl. SUMO binding, and Phloem loading
